Organism: Mus musculus (translated from human by orthology)

Regulation collected from pathway and interaction resources:
- Ar (Androgen receptor) regulates transcription of [this gene product] [HTRIdb; PMID 20610535]
- Foxn4 (Forkhead box protein N4) induces transcription of [this gene product] [TRRUST, DoRothEA confidence D; PMID 20603201]
- Foxp3 (Forkhead box protein P3) regulates transcription of [this gene product] [HTRIdb; PMID 20554955]
- Binding partners, no direction known: Ywhag [HINT, IntAct; PMID 17353931, 33961781, 35271311, 36931259]; Ywhaq [HINT, IntAct, SPIKE; PMID 17353931, 33961781, 36931259]; Ywhaz [HINT, SPIKE; PMID 15161933, 35271311]

Target: Pank2
Identifier: Q7M753
Protein name: Pantothenate kinase 2, mitochondrial